7,8-dihydroneopterin triphosphate biosynthesis in Amborella trichopoda

Class: Cofactor biosynthesis. Proteins placed by automatic annotation (unreviewed entries).

Other members. Genes: AMTR_s00013p00256210 (W1PS39)
